AGORA2 Clostridium pasteurianum BC1: Aminosugar metabolism
Organism: Clostridium pasteurianum BC1
10 reactions and 12 genes.

1. CDPglucose 4,6-hydro-lyase (CDPGHL), EC 4.2.1.45
   CDPglucose -> CDP-4-dehydro-6-deoxy-D-glucose + H2O  (cytosol)
   Genes: CLOPA_RS14470

2. Hexokinase (D-Glucosamine:ATP) (HEX10), EC 2.7.1.1, 2.7.1.8
   ATP + D-Glucosamine -> ADP + D-Glucosamine 6-phosphate + H+  (cytosol)

3. Glucosamine-6-Phosphate Deaminase (G6PDA), EC 3.5.99.6
   D-Glucosamine 6-phosphate + H2O -> D-Fructose 6-phosphate + Ammonium  (cytosol)
   Genes: CLOPA_RS03130

4. Glutamine-Fructose-6-Phosphate Transaminase (GF6PTA), EC 2.6.1.16
   D-Fructose 6-phosphate + L-glutamine -> D-Glucosamine 6-phosphate + L-glutamate  (cytosol)
   Genes: CLOPA_RS06430

5. UDP-N-Acetylglucosamine Diphosphorylase (UAGDP), EC 2.7.7.23
   N-Acetyl-D-glucosamine 1-phosphate + H+ + UTP -> Diphosphate + UDP-N-acetyl-alpha-D-glucosamine(2-)  (cytosol)
   Genes: CLOPA_RS21680 and CLOPA_RS21680

6. UDP-N-acetylglucosamine 2-epimerase (UAG2E), EC 5.1.3.14
   UDP-N-acetyl-alpha-D-glucosamine(2-) <-> UDP-N-acetyl-D-mannosamine  (cytosol)
   Genes: CLOPA_RS20680

7. beta-1,4-N-acetylmannosaminyltransferase (UACMAMAT), EC 2.4.1.187
   UDP-N-acetyl-D-mannosamine + Undecaprenyl diphospho N-acetyl-glucosamine <-> N-Acetyl-beta-D-mannosaminyl-1,4-N-acetyl-D- glucosaminyldiphosphoundecaprenol + H+ + UDP  (cytosol)
   Genes: CLOPA_RS14255

8. UDP-N-acetyl-D-glucosamine 2-epimerase (Hydrolysis) (UAG2EMA), EC 3.2.1.183, 5.1.3.14, 5.1.3.7
   H2O + UDP-N-acetyl-alpha-D-glucosamine(2-) <-> N-acetyl-D-mannosamine + H+ + UDP  (cytosol)
   Genes: CLOPA_RS20680

9. UDP-N-Acetylglucosamine 4-Epimerase (UAG4E), EC 5.1.3.7
   UDP-N-acetyl-alpha-D-glucosamine(2-) <-> UDP-N-acetyl-D-galactosamine(2-)  (cytosol)
   Genes: CLOPA_RS03925 or CLOPA_RS14475 or CLOPA_RS03375 or CLOPA_RS19205

10. UDP-N-acetylglucosamine 1-carboxyvinyltransferase (EC 2.5.1.7) (UAGCVT_r)
   Phosphoenolpyruvate + UDP-N-acetyl-alpha-D-glucosamine(2-) <-> phosphate + UDP-N-acetyl-3-O-(1-carboxyvinyl)-D-glucosamine  (cytosol)
   Genes: CLOPA_RS20620 or CLOPA_RS22580